# Carbohydrate metabolism > starch metabolism > degradation > dephosphorylation > alpha-amylase-binding scaffold protein (LSF1)

Organism: Solanum lycopersicum
Source: MapMan bin assignment (PLAZA 5.0)

Genes assigned to this bin (2):
- Solyc12g062250.2
- Solyc12g062260.2

Identifier: 3.2.3.2.3
Parent bin: Carbohydrate metabolism > starch metabolism > degradation > dephosphorylation
